Chromatin organisation > nucleosome remodeling > INO80 chromatin remodeling complex > component ARP5
Chenopodium quinoa, MapMan bin assignment (MapMan store resource 546)

Identifier: 12.4.3.2
Parent bin: Chromatin organisation > nucleosome remodeling > INO80 chromatin remodeling complex

Genes assigned to this bin (2):
- aur62012112-ra
- aur62039359-ra
